EMBL GEMs Demequina lutea NBRC 106155: Exchange and demand reactions
Organism: Demequina lutea NBRC 106155
107 reactions.

Boundary reactions, extracellular space, both ways: D-Glucose; H2O; 2-Dehydro-D-gluconate; H+; 2-Phosphoglycolate; 3 Hydroxyphenylacetic acid; L-alanine-D-glutamate-meso-2,6-diaminoheptanedioate; Chloride; L-Arabinose; L Arabinitol; Acetaldehyde; Choline; N-Acetyl-D-mannosamine; Phosphate; Riboflavin; Ammonium; Adenine; 2-Oxoglutarate; L-Asparagine; L-Glutamine; L-Arginine; Cys-Gly; Maltose; N-Acetyl-D-glucosamine(anhydrous)N-Acetylmuramic acid; D Arabinose; L-Lysine; Ornithine; L-Aspartate; Arsenite; Arsenate; Potassium; L-Proline; Benzoate; Calcium; Chorismate; Magnesium; Mn2+; Co2+; Zinc; Succinate; Formate; CMP; CO2; Coenzyme A; Cu2+; O2; Dodecanoate (n-C12:0); Dihydroxyacetone; Deoxyribose; Deoxyuridine; Ethanolamine; Fe2+; Folate; Sn-Glycero-3-phosphoethanolamine; D-Galactose; D-Galactarate; D-Glucarate; Beta-1,3/1,4-glucan (Barley, n=6, Glc beta1->3,4 Glc); Beta-1,3/1,4-glucan (Barley, n=4, Glc beta1->3,4 Glc); D-Glyceraldehyde; Glycine betaine; Glycogen; Glycerol; Guanine; Hydrogen sulfide; Protoheme; 4-Hydroxyphenylacetate; Hypoxanthine; Hexanoate (n-C6:0); Taurine; Isocitrate; Myo-Inositol; Alpha L Arabinan; Lactose; L-Lactate; Laminaribiose; Maltoheptaose; Mannotetraose; Melibiose; D-Mannitol; Nitrite; Undecaprenyl diphosphate galactose-rhamnose-mannose-abequose-acetyl; Putrescine; Sulfate; Urate; Raffinose; Ribitol; Spermidine; Urea; D-Ribose; L-Rhamnose; Salmochelin-S4-Fe-III; Salmochelin-S4; D-Sorbitol; Thiamin; Thymine; Trehalose; Undecaprenyl phosphate; Uracil; Xylan (12 backbone units, 3 glcur side chain); Xylan (4 backbone units, 1 glcur side chain); Xylan (8 backbone units, 2 glcur side chain); Xylotriose; D-Xylose; Xylobiose.

Boundary reactions, cytosol, leaves the system: 4-Hydroxy-benzyl alcohol; Siroheme.